Nucleotide metabolism > pyrimidines > catabolism > pseudouridine catabolic pathway > pseudouridine kinase (PUKI)
Lolium perenne, MapMan bin assignment (PLAZA 5.0)

Identifier: 6.2.4.7.1
Parent bin: Nucleotide metabolism > pyrimidines > catabolism > pseudouridine catabolic pathway

Genes assigned to this bin (1):
- V3.Lp_chr4_0G17076
